# Phenazine biosynthesis - Actinacidiphila bryophytorum
KEGG pathway abry00405
Organism: Actinacidiphila bryophytorum (Prokaryotes > Bacteria > Actinomycetota > Actinacidiphila)
The steps and any description are KEGG's general ones. This genome's genes are matched to them by orthology.
Class: Metabolism > Biosynthesis of other secondary metabolites

## Pyocyanine biosynthesis, chorismate => pyocyanine (module M00835, partly present)
1) Chorismate => 2-Amino-2-deoxyisochorismate. 2-Amino-2-deoxyisochorismate + L-Glutamate <=> Chorismate + L-Glutamine (R08956, EC 2.6.1.86). Catalysed by 2-amino-4-deoxychorismate synthase: NYE86_09305, NYE86_21260, NYE86_22020.
2) 2-Amino-2-deoxyisochorismate => (5S,6S)-6-Amino-5-hydroxycyclohexa-1,3-diene-1-carboxylate. 2-Amino-2-deoxyisochorismate + H2O <=> (5S,6S)-6-Amino-5-hydroxycyclohexa-1,3-diene-1-carboxylate + Pyruvate (R11463, EC 3.3.2.15). Catalysed by trans-2,3-dihydro-3-hydroxyanthranilic acid synthase: NYE86_21255.
3) (5S,6S)-6-Amino-5-hydroxycyclohexa-1,3-diene-1-carboxylate <=> (1R,6S)-6-Amino-5-oxocyclohex-2-ene-1-carboxylate (R09707, EC 5.3.3.17). Catalysed by trans-2,3-dihydro-3-hydroxyanthranilate isomerase: NYE86_22010.
4) (1R,6S)-6-Amino-5-oxocyclohex-2-ene-1-carboxylate => (1R,5aS,6R)-4a-Hydroxy-1,4,4a,5,5a,6,9,10a-octahydrophenazine-1,6-dicarboxylate. 2 (1R,6S)-6-Amino-5-oxocyclohex-2-ene-1-carboxylate <=> (1R,5aS,6R)-4a-Hydroxy-1,4,4a,5,5a,6,9,10a-octahydrophenazine-1,6-dicarboxylate + H2O (R11568). Catalysed by phenazine biosynthesis protein: NYE86_22025.
5) (1R,5aS,6R)-4a-Hydroxy-1,4,4a,5,5a,6,9,10a-octahydrophenazine-1,6-dicarboxylate => (1R,6R)-1,4,5,5a,6,9-Hexahydrophenazine-1,6-dicarboxylate. (1R,5aS,6R)-4a-Hydroxy-1,4,4a,5,5a,6,9,10a-octahydrophenazine-1,6-dicarboxylate <=> (1R,6R)-1,4,5,5a,6,9-Hexahydrophenazine-1,6-dicarboxylate + H2O (R11569). Catalysed by phenazine biosynthesis protein: NYE86_22025.
6) (1R,6R)-1,4,5,5a,6,9-Hexahydrophenazine-1,6-dicarboxylate => (1R,10aS)-1,4,10,10a-Tetrahydrophenazine-1-carboxylate. (1R,6R)-1,4,5,5a,6,9-Hexahydrophenazine-1,6-dicarboxylate + Oxygen <=> (1R,10aS)-1,4,10,10a-Tetrahydrophenazine-1-carboxylate + Hydrogen peroxide + CO2 (R11570). Non-enzymatic.
7) (1R,10aS)-1,4,10,10a-Tetrahydrophenazine-1-carboxylate => (10aS)-10,10a-Dihydrophenazine-1-carboxylate. (1R,10aS)-1,4,10,10a-Tetrahydrophenazine-1-carboxylate + Oxygen <=> (10aS)-10,10a-Dihydrophenazine-1-carboxylate + Hydrogen peroxide (R11491, EC 1.10.3.16). Catalysed by dihydrophenazinedicarboxylate synthase: phzG (NYE86_22005).
8) (10aS)-10,10a-Dihydrophenazine-1-carboxylate <=> 5,10-Dihydrophenazine-1-carboxylate (R11576). Non-enzymatic.
9) 5,10-Dihydrophenazine-1-carboxylate => Phenazine-1-carboxylate. 5,10-Dihydrophenazine-1-carboxylate + Oxygen <=> Phenazine-1-carboxylate + Hydrogen peroxide (R11577). Non-enzymatic.
10) Phenazine-1-carboxylate => 5-Methylphenazine-1-carboxylate. S-Adenosyl-L-methionine + Phenazine-1-carboxylate + H+ <=> S-Adenosyl-L-homocysteine + 5-Methylphenazine-1-carboxylate (R11533, EC 2.1.1.327). Catalysed by phenazine-1-carboxylate N-methyltransferase: NYE86_22030.
11) 5-Methylphenazine-1-carboxylate => Pyocyanine. Reaction R11346. No gene is listed for this step.

## Further reactions
  Chorismate => Anthranilate. Chorismate + L-Glutamine <=> Anthranilate + Pyruvate + L-Glutamate (R00986, EC 4.1.3.27). Catalysed by anthranilate synthase component I: NYE86_09680.
  (1R,6R)-1,4,5,5a,6,9-Hexahydrophenazine-1,6-dicarboxylate => (1R,10aS)-1,4,10,10a-Tetrahydrophenazine-1,6-dicarboxylate. (1R,6R)-1,4,5,5a,6,9-Hexahydrophenazine-1,6-dicarboxylate + Oxygen <=> (1R,10aS)-1,4,10,10a-Tetrahydrophenazine-1,6-dicarboxylate + Hydrogen peroxide (R11489, EC 1.10.3.16). Catalysed by dihydrophenazinedicarboxylate synthase: phzG.
  (1R,10aS)-1,4,10,10a-Tetrahydrophenazine-1,6-dicarboxylate => (5aS)-5,5a-Dihydrophenazine-1,6-dicarboxylate. (1R,10aS)-1,4,10,10a-Tetrahydrophenazine-1,6-dicarboxylate + Oxygen <=> (5aS)-5,5a-Dihydrophenazine-1,6-dicarboxylate + Hydrogen peroxide (R11490, EC 1.10.3.16). Catalysed by dihydrophenazinedicarboxylate synthase: phzG.
  (1R)-1,4,5,10-Tetrahydrophenazine-1-carboxylate => 5,10-Dihydrophenazine-1-carboxylate. (1R)-1,4,5,10-Tetrahydrophenazine-1-carboxylate + Oxygen <=> 5,10-Dihydrophenazine-1-carboxylate + Hydrogen peroxide (R11492, EC 1.10.3.16). Catalysed by dihydrophenazinedicarboxylate synthase: phzG.
